Oxidoreductases: acting on single donors with incorporation of molecular oxygen (oxygenases). The oxygen incorporated need not be derived from O2 (EC 1.13) in the metabolic network rhea_ECOLI of Escherichia coli (strain K12)

- quercetin 2,3-dioxygenase: 2-(3,4-dihydroxybenzoyloxy)-4,6-dihydroxybenzoate + CO <=> quercetin + O2 [generic compartment 1]. Genes: yhhW. EC 1.13.11.24
- stizolobate synthase: 4-(L-alanin-3-yl)-2-hydroxy-cis,cis-muconate 6-semialdehyde + H(+) <=> L-dopa + O2 [generic compartment 1]. Genes: ygiD. EC 1.13.11.29
- 3-carboxyethylcatechol 2,3-dioxygenase: (2Z,4E)-2-hydroxy-6-oxonona-2,4-dienedioate + H(+) <=> O2 + 3-(2,3-dihydroxyphenyl)propanoate [generic compartment 1]. Genes: mhpB. EC 1.13.11.16
- 3-carboxyethylcatechol 2,3-dioxygenase: (2Z,4E,7E)-2-hydroxy-6-oxonona-2,4,7-trienedioate + H(+) <=> (2E)-3-(2,3-dihydroxyphenyl)prop-2-enoate + O2 [generic compartment 1]. Genes: mhpB. EC 1.13.11.16
- 2-oxoadipate dioxygenase/decarboxylase: (R)-2-hydroxyglutarate + CO2 <=> 2-oxoadipate + O2 [generic compartment 1]. Genes: ydcJ. EC 1.13.11.93
